A KEGG organism pathway
Organism: Tissierella sp. MB52-C2 (Prokaryotes > Bacteria > other Bacillota > Tissierella)
Projected from a reference pathway through KEGG orthologs, so not all of it need apply to this organism.

Reaction sequence 1:
1) alpha-D-Glucose => alpha-D-Glucose 6-phosphate. ATP + alpha-D-Glucose <=> ADP + alpha-D-Glucose 6-phosphate (R01786, EC 2.7.1.2). Catalysed by glucokinase: RBU61_02120.
2) alpha-D-Glucose 6-phosphate <=> D-Fructose 6-phosphate (R13199, EC 5.3.1.9). Catalysed by glucose-6-phosphate isomerase: RBU61_14805.
3) D-Fructose 6-phosphate => D-Fructose 1,6-bisphosphate. ATP + D-Fructose 6-phosphate <=> ADP + D-Fructose 1,6-bisphosphate (R00756, EC 2.7.1.11). Catalysed by 6-phosphofructokinase 1: pfkA (RBU61_04795).
4) D-Fructose 1,6-bisphosphate <=> Glycerone phosphate + D-Glyceraldehyde 3-phosphate (R01068, EC 4.1.2.13). Catalysed by fructose-bisphosphate aldolase, class II: RBU61_15215.
5) Glycerone phosphate <=> D-Glyceraldehyde 3-phosphate. D-Glyceraldehyde 3-phosphate <=> Glycerone phosphate (R01015, EC 5.3.1.1). Catalysed by triosephosphate isomerase (TIM): tpiA (RBU61_03805).
6) D-Glyceraldehyde 3-phosphate <=> 3-Phospho-D-glyceroyl phosphate. D-Glyceraldehyde 3-phosphate + Orthophosphate + NAD+ <=> 3-Phospho-D-glyceroyl phosphate + NADH + H+ (R01061, EC 1.2.1.59). Catalysed by glyceraldehyde-3-phosphate dehydrogenase (NAD(P)+) (phosphorylating): gap (RBU61_03795). Alternatively: D-Glyceraldehyde 3-phosphate + Orthophosphate + NADP+ <=> 3-Phospho-D-glyceroyl phosphate + NADPH + H+ (R01063, EC 1.2.1.59). Catalysed by glyceraldehyde-3-phosphate dehydrogenase (NAD(P)+) (phosphorylating): gap.
7) 3-Phospho-D-glyceroyl phosphate <=> 3-Phospho-D-glycerate. ATP + 3-Phospho-D-glycerate <=> ADP + 3-Phospho-D-glyceroyl phosphate (R01512, EC 2.7.2.3). Catalysed by phosphoglycerate kinase: RBU61_03800.
8) 3-Phospho-D-glycerate <=> 2-Phospho-D-glycerate. 2-Phospho-D-glycerate <=> 3-Phospho-D-glycerate (R01518, EC 5.4.2.11, 5.4.2.12). Catalysed by 2,3-bisphosphoglycerate-dependent phosphoglycerate mutase: RBU61_02035, RBU61_12725; 2,3-bisphosphoglycerate-independent phosphoglycerate mutase: gpmI (RBU61_03810); 2,3-bisphosphoglycerate-independent phosphoglycerate mutase: RBU61_00960.
9) 2-Phospho-D-glycerate <=> Phosphoenolpyruvate. 2-Phospho-D-glycerate <=> Phosphoenolpyruvate + H2O (R00658, EC 4.2.1.11). Catalysed by enolase 1/2/3: eno (RBU61_03815).
10) Phosphoenolpyruvate => Pyruvate. ATP + Pyruvate <=> ADP + Phosphoenolpyruvate (R00200, EC 2.7.1.40). Catalysed by pyruvate kinase: pyk (RBU61_04800).

Reaction sequence 2:
1) Oxaloacetate => Phosphoenolpyruvate. ATP + Oxaloacetate <=> ADP + Phosphoenolpyruvate + CO2 (R00341, EC 4.1.1.49). Catalysed by phosphoenolpyruvate carboxykinase (ATP): RBU61_04915.
2) Phosphoenolpyruvate <=> 2-Phospho-D-glycerate. Reaction R00658 (eno), as in step 9 of reaction sequence 1.
3) 2-Phospho-D-glycerate <=> 3-Phospho-D-glycerate. Reaction R01518 (RBU61_02035, RBU61_12725, gpmI, RBU61_00960), as in step 8 of reaction sequence 1.
4) 3-Phospho-D-glycerate <=> 3-Phospho-D-glyceroyl phosphate. Reaction R01512 (RBU61_03800), as in step 7 of reaction sequence 1.
5) 3-Phospho-D-glyceroyl phosphate <=> D-Glyceraldehyde 3-phosphate. Reaction R01061 (gap), as in step 6 of reaction sequence 1. Alternatively: Reaction R01063 (gap), as in step 6 of reaction sequence 1.
6) D-Glyceraldehyde 3-phosphate <=> Glycerone phosphate. Reaction R01015 (tpiA), as in step 5 of reaction sequence 1.
7) Glycerone phosphate + D-Glyceraldehyde 3-phosphate <=> D-Fructose 1,6-bisphosphate. Reaction R01068 (RBU61_15215), as in step 4 of reaction sequence 1.
8) D-Fructose 1,6-bisphosphate => D-Fructose 6-phosphate. D-Fructose 1,6-bisphosphate + H2O <=> D-Fructose 6-phosphate + Orthophosphate (R00762, EC 3.1.3.11). Catalysed by fructose-1,6-bisphosphatase II: glpX (RBU61_15205).

Reaction sequence 3:
1) Pyruvate + Thiamin diphosphate => 2-(alpha-Hydroxyethyl)thiamine diphosphate. Pyruvate + Thiamin diphosphate <=> 2-(alpha-Hydroxyethyl)thiamine diphosphate + CO2 (R00014, EC 1.2.4.1). Catalysed by pyruvate dehydrogenase E1 component subunit alpha: pdhA (RBU61_00545); pyruvate dehydrogenase E1 component subunit beta: RBU61_00540.
2) 2-(alpha-Hydroxyethyl)thiamine diphosphate + Enzyme N6-(lipoyl)lysine <=> [Dihydrolipoyllysine-residue acetyltransferase] S-acetyldihydrolipoyllysine + Thiamin diphosphate (R03270, EC 1.2.4.1). Catalysed by pyruvate dehydrogenase E1 component subunit alpha: pdhA; pyruvate dehydrogenase E1 component subunit beta: RBU61_00540.
3) [Dihydrolipoyllysine-residue acetyltransferase] S-acetyldihydrolipoyllysine <=> Acetyl-CoA + Enzyme N6-(dihydrolipoyl)lysine. Acetyl-CoA + Enzyme N6-(dihydrolipoyl)lysine <=> CoA + [Dihydrolipoyllysine-residue acetyltransferase] S-acetyldihydrolipoyllysine (R02569, EC 2.3.1.12). Catalysed by pyruvate dehydrogenase E2 component (dihydrolipoyllysine-residue acetyltransferase): RBU61_00535.
  Alternative to steps 1-3: Pyruvate => Acetyl-CoA. Pyruvate + CoA + NAD+ <=> Acetyl-CoA + CO2 + NADH + H+ (R00209, EC 1.2.1.104). Catalysed by pyruvate dehydrogenase E1 component subunit alpha: pdhA; pyruvate dehydrogenase E1 component subunit beta: RBU61_00540; dihydrolipoyl dehydrogenase: lpdA (RBU61_00530), RBU61_01620, lpdA (RBU61_02790); pyruvate dehydrogenase E2 component (dihydrolipoyllysine-residue acetyltransferase): RBU61_00535. Alternatively: 2 Reduced ferredoxin + Acetyl-CoA + CO2 + 2 H+ <=> 2 Oxidized ferredoxin + Pyruvate + CoA (R01196, EC 1.2.7.1, 1.2.7.11). Catalysed by 2-oxoglutarate/2-oxoacid ferredoxin oxidoreductase subunit alpha: RBU61_03075, RBU61_07435, vorB (RBU61_15760); 2-oxoglutarate/2-oxoacid ferredoxin oxidoreductase subunit beta: RBU61_03080, RBU61_07440; pyruvate-ferredoxin/flavodoxin oxidoreductase: nifJ (RBU61_04635). Alternatively: Pyruvate + CoA + Oxidized flavodoxin <=> Acetyl-CoA + CO2 + Reduced flavodoxin (R10866, EC 1.2.8.1). Catalysed by pyruvate-ferredoxin/flavodoxin oxidoreductase: nifJ.
4) Enzyme N6-(dihydrolipoyl)lysine <=> Enzyme N6-(lipoyl)lysine. Enzyme N6-(dihydrolipoyl)lysine + NAD+ <=> Enzyme N6-(lipoyl)lysine + NADH + H+ (R07618, EC 1.8.1.4). Catalysed by dihydrolipoyl dehydrogenase: lpdA, RBU61_01620.

Further reactions:
  beta-D-Glucose => beta-D-Glucose 6-phosphate. ATP + beta-D-Glucose <=> ADP + beta-D-Glucose 6-phosphate (R01600, EC 2.7.1.2). Catalysed by glucokinase: RBU61_02120.
  alpha-D-Glucose 6-phosphate <=> beta-D-Glucose 6-phosphate (R02739, EC 5.3.1.9). Catalysed by glucose-6-phosphate isomerase: RBU61_14805.
  alpha-D-Glucose 6-phosphate <=> beta-D-Fructose 6-phosphate (R02740, EC 5.3.1.9). Catalysed by glucose-6-phosphate isomerase: RBU61_14805.
  Pyruvate <=> Phosphoenolpyruvate. ATP + Pyruvate + H2O <=> AMP + Phosphoenolpyruvate + Orthophosphate (R00199, EC 2.7.9.2). Catalysed by pyruvate, water dikinase: ppsA (RBU61_04580).
  Pyruvate <=> Phosphoenolpyruvate. ATP + Pyruvate + Orthophosphate <=> AMP + Phosphoenolpyruvate + Diphosphate (R00206, EC 2.7.9.1). Catalysed by pyruvate, orthophosphate dikinase: ppdK (RBU61_13775).
  Acetyl-CoA => Acetate. ATP + Acetate + CoA <=> ADP + Acetyl-CoA + Orthophosphate (R00229, EC 6.2.1.13). Catalysed by acetate---CoA ligase (ADP-forming): RBU61_15745.
  Acetaldehyde <=> Acetate. Acetaldehyde + NAD+ + H2O <=> Acetate + NADH + H+ (R00710, EC 1.2.1.3). Catalysed by aldehyde dehydrogenase (NAD+): RBU61_00395.
  Ethanol <=> Acetaldehyde. Ethanol + NAD+ <=> Acetaldehyde + NADH + H+ (R00754, EC 1.1.1.1). Catalysed by acetaldehyde dehydrogenase / alcohol dehydrogenase: adhE (RBU61_04000).
  D-Glucose 1-phosphate <=> alpha-D-Glucose 6-phosphate (R00959, EC 5.4.2.2). Catalysed by phosphoglucomutase: RBU61_04435.

Compounds on the reference map, across all species:
Pyruvate; Acetyl-CoA; D-Glucose; Acetate; Oxaloacetate; Thiamin diphosphate; Phosphoenolpyruvate; Acetaldehyde; D-Fructose 6-phosphate; D-Glucose 1-phosphate; Glycerone phosphate; D-Glyceraldehyde 3-phosphate; (S)-Lactate; 3-Phospho-D-glycerate; beta-D-Glucose; 3-Phospho-D-glyceroyl phosphate; alpha-D-Glucose; D-Fructose 1,6-bisphosphate; Ethanol; 2-Phospho-D-glycerate; alpha-D-Glucose 6-phosphate; 2,3-Bisphospho-D-glycerate; beta-D-Glucose 6-phosphate; Salicin; 2-(alpha-Hydroxyethyl)thiamine diphosphate; Arbutin; Arbutin 6-phosphate; Salicin 6-phosphate; Enzyme N6-(lipoyl)lysine; Enzyme N6-(dihydrolipoyl)lysine; [Dihydrolipoyllysine-residue acetyltransferase] S-acetyldihydrolipoyllysine

This pathway is Glycolysis / Gluconeogenesis - Tissierella sp. MB52-C2.
KEGG pathway tiz00010
Class: Metabolism > Carbohydrate metabolism

Glycolysis is the process of converting glucose into pyruvate and generating small amounts of ATP (energy) and NADH (reducing power). It is a central pathway that produces important precursor metabolites: six-carbon compounds of glucose-6P and fructose-6P and three-carbon compounds of glycerone-P, glyceraldehyde-3P, glycerate-3P, phosphoenolpyruvate, and pyruvate. Acetyl-CoA, another important precursor metabolite, is produced by oxidative decarboxylation of pyruvate. When the enzyme genes of this pathway are examined in completely sequenced genomes, the reaction steps of three-carbon compounds from glycerone-P to pyruvate form a conserved core module, which is found in almost all organisms and which sometimes contains operon structures in bacterial genomes. Gluconeogenesis is a synthesis pathway of glucose from noncarbohydrate precursors. It is essentially a reversal of glycolysis with minor variations of alternative paths.

Modules complete in this genome:
  Glycolysis, core module involving three-carbon compounds (M00002)
  Gluconeogenesis, oxaloacetate => fructose-6P (M00003)
  Glycolysis (Embden-Meyerhof pathway), glucose => pyruvate (M00001)
  Pyruvate oxidation, pyruvate => acetyl-CoA (M00307)

Related pathways:
  Citrate cycle (TCA cycle); Pentose phosphate pathway; Starch and sucrose metabolism; Pyruvate metabolism; Propanoate metabolism; Carbon fixation by Calvin cycle
